5-methoxycarbonylmethyl-2-thiouridine-tRNA biosynthesis in Aspergillus vadensis CBS 113365

Class: tRNA modification. Proteins placed by automatic annotation (unreviewed entries).

Member: molybdopterin synthase sulfurtransferase (EC 2.8.1.11); molybdopterin-synthase adenylyltransferase (EC 2.7.7.80). Genes: uba4 (BO88DRAFT_359017, A0A319BJN3)
  [molybdopterin-synthase sulfur-carrier protein]-C-terminal Gly-Gly-AMP + S-sulfanyl-L-cysteinyl-[cysteine desulfurase] + AH2 = [molybdopterin-synthase sulfur-carrier protein]-C-terminal-Gly-aminoethanethioate + L-cysteinyl-[cysteine desulfurase] + A + AMP + 2 H(+) [RHEA:48612]
  [molybdopterin-synthase sulfur-carrier protein]-C-terminal Gly-Gly + ATP + H(+) = [molybdopterin-synthase sulfur-carrier protein]-C-terminal Gly-Gly-AMP + diphosphate [RHEA:43616]
Member: tRNA carboxymethyluridine synthase (EC 2.3.1.311). Genes: BO88DRAFT_328098 (A0A319D1S0)
  uridine(34) in tRNA + acetyl-CoA + S-adenosyl-L-methionine + H2O = 5-(carboxymethyl)uridine(34) in tRNA + 5'-deoxyadenosine + L-methionine + CoA + 2 H(+) [RHEA:61020]
Other members. Genes: NCS6 (BO88DRAFT_408311, A0A319AWB9), BO88DRAFT_347089 (A0A319B0M0), BO88DRAFT_406717 (A0A319B4K8), BO88DRAFT_445708 (A0A319B6X8), NCS2 (BO88DRAFT_332566, A0A319BK96), BO88DRAFT_401461 (A0A319BRS6), BO88DRAFT_348941 (A0A319C958)
